Organism: Lactobacillus helveticus CIRM-BIA 953. Proteins placed by automatic annotation (unreviewed entries).

Sub-pathway: L-homoserine from L-aspartate
Step 1 of 3: aspartate kinase (EC 2.7.2.4). Genes: LHCIRMBIA953_00949 (U4QGI2)
  L-aspartate + ATP = 4-phospho-L-aspartate + ADP [RHEA:23776]
Step 2 of 3: aspartate-semialdehyde dehydrogenase (EC 1.2.1.11). Genes: asd (LHCIRMBIA953_00956, U4QCH4)
  L-aspartate 4-semialdehyde + phosphate + NADP(+) = 4-phospho-L-aspartate + NADPH + H(+) [RHEA:24284]
Step 3 of 3: homoserine dehydrogenase (EC 1.1.1.3). Genes: LHCIRMBIA953_02382 (U4QDU4)
  L-homoserine + NADP(+) = L-aspartate 4-semialdehyde + NADPH + H(+) [RHEA:15761]

Sub-pathway: L-methionine from L-homocysteine (MetE route)
Step 1 of 1: 5-methyltetrahydropteroyltriglutamate--homocysteine S-methyltransferase (EC 2.1.1.14). Genes: metE (LHCIRMBIA953_01063, U4QEE6)
  5-methyltetrahydropteroyltri-L-glutamate + L-homocysteine = tetrahydropteroyltri-L-glutamate + L-methionine [RHEA:21196]

Pathway: L-methionine biosynthesis via de novo pathway (amino-acid biosynthesis) in Lactobacillus helveticus CIRM-BIA 953.
